S-adenosylmethioninamine biosynthesis in Bursaphelenchus okinawaensis

Class: Amine and polyamine biosynthesis. Proteins placed by automatic annotation (unreviewed entries).

Sub-pathway: S-adenosylmethioninamine from S-adenosyl-L-methionine
Step 1 of 1: adenosylmethionine decarboxylase (EC 4.1.1.50). Genes: BOKJ2_LOCUS811 (A0A811JS20)
  S-adenosyl-L-methionine + H(+) = S-adenosyl 3-(methylsulfanyl)propylamine + CO2 [RHEA:15981]
